One subsystem of EMBL GEMs Pseudooceanicola marinus CECT 7751, a genome-scale metabolic model of Pseudooceanicola marinus CECT 7751: 14 reactions and 2 genes.
The model file names no subsystems; reactions are grouped by the subsystem or pathway that their identifiers have in BiGG, VMH, KEGG or MetaCyc, so a group may be only a fragment of its pathway.

- CoA + C10:0-Medium-chain length Polyhydroxyalkanoate. => (R)-Hydroxydecanoyl-CoA + Medium-chain length Polyhydroxyalkanoate growing. in the cytosol. DPHAPC100, encoded by WP_085888968.1.
- (R)-Hydroxydecanoyl-CoA + Medium-chain length Polyhydroxyalkanoate growing. => CoA + C10:0-Medium-chain length Polyhydroxyalkanoate. in the cytosol. PHAPC100, encoded by WP_085886032.1.
- (R)-3-Hydroxydodecanoyl-CoA + Medium-chain length Polyhydroxyalkanoate growing. => CoA + C12:0-Medium-chain length Polyhydroxyalkanoate. in the cytosol. PHAPC120, encoded by WP_085886032.1.
- CoA + C12:0-Medium-chain length Polyhydroxyalkanoate. => (R)-3-Hydroxydodecanoyl-CoA + Medium-chain length Polyhydroxyalkanoate growing. in the cytosol. DPHAPC120, encoded by WP_085888968.1.
- (R)-Hydroxydodecanoyl-5-en-CoA + Medium-chain length Polyhydroxyalkanoate growing. => CoA + C12:1-Medium-chain length Polyhydroxyalkanoate. in the cytosol. PHAPC121, encoded by WP_085886032.1.
- CoA + C12:1-Medium-chain length Polyhydroxyalkanoate. => (R)-Hydroxydodecanoyl-5-en-CoA + Medium-chain length Polyhydroxyalkanoate growing. in the cytosol. DPHAPC121, encoded by WP_085888968.1.
- (R)-3-hydroxytetradecanoyl-coa + Medium-chain length Polyhydroxyalkanoate growing. => CoA + C14:0-Medium-chain length Polyhydroxyalkanoate. in the cytosol. PHAPC140, encoded by WP_085886032.1.
- CoA + C14:0-Medium-chain length Polyhydroxyalkanoate. => (R)-3-hydroxytetradecanoyl-coa + Medium-chain length Polyhydroxyalkanoate growing. in the cytosol. DPHAPC140, encoded by WP_085888968.1.
- (R)-3-hydroxy-cis-myristol-7-eoyl-CoA + Medium-chain length Polyhydroxyalkanoate growing. => CoA + C14:1-Medium-chain length Polyhydroxyalkanoate. in the cytosol. PHAPC141, encoded by WP_085886032.1.
- CoA + C14:1-Medium-chain length Polyhydroxyalkanoate. => (R)-3-hydroxy-cis-myristol-7-eoyl-CoA + Medium-chain length Polyhydroxyalkanoate growing. in the cytosol. DPHAPC141, encoded by WP_085888968.1.
- (R)-Hydroxyhexanoyl-CoA + Medium-chain length Polyhydroxyalkanoate growing. => CoA + C6:0-Medium-chain length Polyhydroxyalkanoate in the cytosol. PHAPC60, encoded by WP_085886032.1.
- CoA + C6:0-Medium-chain length Polyhydroxyalkanoate => (R)-Hydroxyhexanoyl-CoA + Medium-chain length Polyhydroxyalkanoate growing. in the cytosol. DPHAPC60, encoded by WP_085888968.1.
- (R)-Hydroxyoctanoyl-CoA + Medium-chain length Polyhydroxyalkanoate growing. => CoA + C8:0-Medium-chain length Polyhydroxyalkanoate. in the cytosol. PHAPC80, encoded by WP_085886032.1.
- CoA + C8:0-Medium-chain length Polyhydroxyalkanoate. => (R)-Hydroxyoctanoyl-CoA + Medium-chain length Polyhydroxyalkanoate growing. in the cytosol. DPHAPC80, encoded by WP_085888968.1.

Genes: WP_085888968.1, WP_085886032.1

Subsystem: PHAs Metabolism